Carbohydrate metabolism > starch metabolism > biosynthesis > ISA1-ISA2 isoamylase-type starch debranching complex > component ISA1
Cardamine hirsuta, MapMan bin assignment (PLAZA 5.0)

Identifier: 3.2.2.6.1
Parent bin: Carbohydrate metabolism > starch metabolism > biosynthesis > ISA1-ISA2 isoamylase-type starch debranching complex

Genes assigned to this bin (1):
- CARHR134850
